Gut microbiome atlas model msp_0927, a genome-scale metabolic model of unclassified Erysipelatoclostridium (metagenomic species pangenome msp_0927): subsystems with one or two reactions
The model file names no subsystems; reactions are grouped by the subsystem or pathway that their identifiers have in BiGG, VMH, KEGG or MetaCyc, so a group may be only a fragment of its pathway.

(aminomethyl)phosphonate degradation
1. Pyrophosphate phosphohydrolase (rxn00001), EC 3.6.1.1
   H2O + PPi -> 2 Phosphate + 2 H+  (cytosol)

pyruvate fermentation to acetate and lactate I
1. pyruvate:NAD+ 2-oxidoreductase (CoA-acetylating) (rxn00154), EC 1.2.4.1, 1.8.1.4, 2.3.1.12, 1.2.1.51
   NAD + CoA + Pyruvate -> NADH + CO2 + Acetyl-CoA  (cytosol)

superoxide radicals degradation
1. Superoxide:superoxide oxidoreductase (rxn00206), EC 1.15.1.1
   2 O2- -> O2 + H2O2  (cytosol)

glucose and glucose-1-phosphate degradation
1. D-Glucose-1-phosphate phosphohydrolase (rxn00221), EC 3.1.3.10
   H2O + Glucose-1-phosphate -> Phosphate + D-Glucose + H+  (cytosol)

Taurine and hypotaurine metabolism
1. ATP:acetate phosphotransferase (rxn00225), EC 2.7.2.1, 2.7.2.15
   ADP + Acetylphosphate -> ATP + Acetate + H+  (cytosol)
2. rxn01758
   H2O + NAD + 3-Sulfinoalanine -> NADH + H+ + L-Cysteate  (cytosol)

Sulfur metabolism
1. 3'-Phospho-5'-adenylyl sulfate 3'(2')-phosphohydrolase (rxn00360), EC 3.1.3.7
   H2O + 3-phosphoadenylylsulfate -> Phosphate + H+ + APS  (cytosol)
2. Sulfite:oxygen oxidoreductase (rxn00383), EC 1.8.3.1
   H2O + O2 + Sulfite -> H2O2 + Sulfate + H+  (cytosol)

beta-Alanine metabolism
1. beta-Aminopropion aldehyde:NAD+ oxidoreductase (rxn00653), EC 1.2.1.3
   H2O + NAD + 3-Aminopropanal -> NADH + 2 H+ + beta-Alanine  (cytosol)

glycerol degradation V
1. Phosphoenolpyruvate:glycerone phosphotransferase (rxn00745), EC 2.7.1.121
   Phosphoenolpyruvate + Glycerone -> Pyruvate + Glycerone-phosphate  (cytosol)

Carbon fixation in photosynthetic organisms
1. D-Fructose 6-phosphate:D-glyceraldehyde-3-phosphate glycolaldehyde (rxn00785), EC 2.2.1.1
   D-fructose-6-phosphate + Glyceraldehyde3-phosphate <-> D-Xylulose5-phosphate + D-Erythrose4-phosphate  (cytosol)
2. Sedoheptulose 1,7-bisphosphate D-glyceraldehyde-3-phosphate-lyase (rxn01334), EC 4.1.2.13
   Sedoheptulose 1,7-bisphosphate <-> Glycerone-phosphate + D-Erythrose4-phosphate  (cytosol)

Biotin metabolism
1. Biotin:CoA ligase (AMP-forming) (rxn00792), EC 6.2.1.11, 6.3.4.9, 6.3.4.10, 6.3.4.11, 6.3.4.15
   PPi + Biotinyl-5-AMP -> ATP + H+ + BIOT  (cytosol)
2. Biotinyl-5'-AMP:apo-[carboxylase] ligase (AMP-forming) (rxn06864), EC 6.3.4.9, 6.3.4.10, 6.3.4.11, 6.3.4.15
   Biotinyl-5-AMP + Apo-[carboxylase] -> AMP + Holo-[carboxylase]  (cytosol)

Valine, leucine and isoleucine biosynthesis
1. 3-Carboxy-3-hydroxy-4-methylpentanoate 3-methyl-2-oxobutanoate-lyase (rxn00902), EC 2.3.3.13, 4.1.3.12
   H2O + Acetyl-CoA + 3-Methyl-2-oxobutanoate -> CoA + H+ + 2-Isopropylmalate  (cytosol)
2. 2-aceto-2-hydroxybutanoate synthase (rxn08043), EC 4.1.3.18
   Pyruvate + H+ + 2-Oxobutyrate -> CO2 + 2-Aceto-2-hydroxybutanoate  (cytosol)

Fatty acid elongation
1. Palmitoyl-CoA hydrolase (rxn00943), EC 3.1.2.2, 3.1.2.22
   H2O + Palmitoyl-CoA -> CoA + H+ + Palmitate  (cytosol)

superpathway of (Kdo)2-lipid A biosynthesis
1. D-Arabinose-5-phosphate ketol-isomerase (rxn01117), EC 5.3.1.13
   D-Arabinose5-phosphate <-> D-Ribulose5-phosphate  (cytosol)

succinoglycan biosynthesis
1. UDP galactose:undecaprenyl-phosphate galactose phosphotransferase (rxn01119), EC 2.7.8.6
   UDP-galactose + Undecaprenylphosphate <-> UMP + alpha-D-Galactosyl-diphosphoundecaprenol  (cytosol)

L-idonate degradation
1. D-Gluconate:NAD+ 5-oxidoreductase (rxn01276), EC 1.1.1.69
   NADH + H+ + 5-Dehydrogluconate -> NAD + GLCN  (cytosol)
2. D-Gluconate:NADP+ 5-oxidoreductase (rxn01278), EC 1.1.1.69
   NADPH + H+ + 5-Dehydrogluconate -> NADP + GLCN  (cytosol)

sedoheptulose bisphosphate bypass
1. ATP:Sedoheptulose 7-phosphate 1-phosphotransferase (rxn01343), EC 2.7.1.11
   ATP + Sedoheptulose7-phosphate -> ADP + Sedoheptulose 1,7-bisphosphate  (cytosol)

L-lysine biosynthesis I
1. L-Aspartate-4-semialdehyde hydro-lyase (adding pyruvate and (rxn01644), EC 4.2.1.52
   Pyruvate + L-Aspartate4-semialdehyde -> 2 H2O + H+ + Dihydrodipicolinate  (cytosol)

C5-Branched dibasic acid metabolism
1. Itaconate:CoA ligase (ADP-forming) (rxn01731), EC 6.2.1.5
   ATP + CoA + Itaconate <-> ADP + Phosphate + Itaconyl-CoA  (cytosol)

phenylmercury acetate degradation
1. Hg:NADP+ oxidoreductase (rxn02021), EC 1.16.1.1
   NADP + Hg -> NADPH + H+ + Hg2+  (cytosol)

methylglyoxal degradation VI
1. (R)-Propane-1,2-diol:NAD+ oxidoreductase (rxn02209), EC 1.1.1.77
   NADH + H+ + D-Lactaldehyde -> NAD + (R)-1,2-Propanediol  (cytosol)

Lysine degradation
1. 4-Trimethylammoniobutanal:NAD+ 1-oxidoreductase (rxn02350), EC 1.2.1.3, 1.2.1.47
   H2O + NAD + 4-Trimethylammoniobutanal -> NADH + 2 H+ + gamma-butyrobetaine  (cytosol)

Lipopolysaccharide biosynthesis
1. 3-Deoxy-D-manno-octulosonate-8-phosphate 8-phosphohydrolase (rxn02404), EC 3.1.3.45
   H2O + 3-Deoxy-D-manno-octulosonate8-phosphate -> Phosphate + H+ + KDO  (cytosol)
2. (R)-3-Hydroxytetradecanoly-[acyl-carrier-protein]:UDP-N-acetyl- (rxn06729), EC 2.3.1.129
   UDP-N-acetylglucosamine + HMA -> UDP-3-O-(beta-hydroxymyristoyl)-N-acetylglucosamine + ACP  (cytosol)

Folate biosynthesis
1. 2-Amino-4-hydroxy-6-(erythro-1,2,3-trihydroxypropyl) (rxn03167), EC 3.1.3.1
   3 H2O + 7,8-Dihydroneopterin 3'-triphosphate -> 3 Phosphate + 3 H+ + Dihydroneopterin  (cytosol)

lactose degradation II
1. 3-Ketolactose galactohydrolase (rxn03273), EC 3.2.1.23
   H2O + 3-Ketolactose -> beta-D-Glucose + 3-Keto-beta-D-galactose  (cytosol)

Phenylpropanoid biosynthesis
1. beta-D-Glucosyl-2-coumarinate glucohydrolase (rxn03402), EC 3.2.1.21
   H2O + beta-D-Glucosyl-2-coumarinate -> D-Glucose + 2-Coumarinate  (cytosol)
2. S-adenosyl-L-methionine:caffeoyl-CoA 3-O-methyltransferase (rxn04432), EC 2.1.1.104
   S-Adenosyl-L-methionine + 5-Hydroxyferuloyl-CoA <-> S-Adenosyl-homocysteine + H+ + Sinapoyl-CoA  (cytosol)

Styrene degradation
1. AMID5 (rxn03839), EC 3.5.1.4
   H2O + Acrylamide -> NH3 + Acrylate  (cytosol)
2. phenylacetonitrile aminohydrolase (rxn07645), EC 3.5.5.1
   NH3 + PACT -> 2 H2O + H+ + Benzyl cyanide  (cytosol)

acetyl-CoA fermentation to butanoate II
1. (S)-3-Hydroxybutanoyl-CoA:NADP+ oxidoreductase (rxn03861), EC 1.1.1.157
   NADPH + H+ + Acetoacetyl-CoA -> NADP + 3-Hydroxybutanoyl-CoA  (cytosol)

Aminobenzoate degradation
1. Acylamide aminohydrolase (rxn03869), EC 3.5.1.4
   H2O + Benzamide -> NH3 + Benzoate  (cytosol)
2. Nitrile aminohydrolase (rxn03870), EC 3.5.5.1
   2 H2O + Cyanobenzene <-> NH3 + Benzoate  (cytosol)

Butirosin and neomycin biosynthesis
1. FMNH2:NAD+ oxidoreductase (rxn03974), EC 1.5.1.29
   NADH + FMN + H+ -> NAD + FMNH2  (cytosol)
2. FMNH2:NADP+ oxidoreductase (rxn03975), EC 1.5.1.29
   NADPH + FMN + H+ -> NADP + FMNH2  (cytosol)

Limonene and pinene degradation
1. Aldehyde:NAD+ oxidoreductase (rxn04234), EC 1.2.1.3
   H2O + NAD + Perillaldehyde -> NADH + 2 H+ + Perillic acid  (cytosol)

Biosynthesis of ansamycins
1. sedoheptulose-7-phosphate:D-glyceraldehyde-3-phosphate (rxn04443), EC 2.2.1.1
   ribose-5-phosphate + Aminofructose 6-phosphate -> Sedoheptulose7-phosphate + Iminoerythrose 4-phosphate  (cytosol)

Biosynthesis of vancomycin group antibiotics
1. rxn04476
   S-Adenosyl-L-methionine + dTDP-3-amino-2,3,6-trideoxy-D-threo-hexopyranos-4-ulose -> S-Adenosyl-homocysteine + H+ + dTDP-3-amino-2,3,6-trideoxy-C-methyl-D-erythro-hexopyranos-4-ulose  (cytosol)
2. rxn04482
   FMN + (S)-4-Hydroxymandelate -> FMNH2 + 4-Hydroxybenzoylformate  (cytosol)

Bisphenol degradation
1. aryl-ester hydrolase (rxn04702), EC 3.1.1.2
   Acetate + Quinol -> H2O + 4-Hydroxyphenylacetate  (cytosol)

Naphthalene degradation
1. alcohol:NAD+ oxidoreductase (rxn04726), EC 1.1.1.1
   NADH + H+ + 1-Naphthaldehyde -> NAD + 1-Naphthalenemethanol  (cytosol)
2. alcohol:NAD+ oxidoreductase (rxn04736), EC 1.1.1.1
   NADH + H+ + 2-Naphthaldehyde -> NAD + (2-Naphthyl)methanol  (cytosol)

oxalate degradation II
1. formyl-CoA:oxalate CoA-transferase (rxn05044), EC 2.8.3.16
   Oxalate + Formyl-CoA <-> Formate + Oxalyl-CoA  (cytosol)

Fatty Acid Degradation
1. primary_alcohol:NAD+ oxidoreductase (rxn05871), EC 1.1.1.1, 1.1.1.71
   NADH + H+ + RCHO -> NAD + 1-Alcohol  (cytosol)
2. Rubredoxin:NAD+ oxidoreductase (rxn06071), EC 1.18.1.1, 1.18.1.4
   NAD + Reduced rubredoxin <-> NADH + H+ + Oxidized rubredoxin  (cytosol)

N-Glycan biosynthesis
1. GDPmannose:dolichyl-phosphate O-beta-D-mannosyltransferase (rxn05918), EC 2.4.1.83
   GDP-mannose + Dolichyl phosphate <-> GDP + Dolichyl phosphate D-mannose  (cytosol)

Ether lipid metabolism
1. rxn06663, EC 1.1.1.101
   NADPH + H+ + O-Alkylglycerone phosphate -> NADP + 1-Alkyl-sn-glycero-3-phosphate  (cytosol)

Glycosphingolipid biosynthesis - ganglio series
1. N-Acetyl-D-galactosaminyl-(N-acetylneuraminyl)-D-galactosyl-D- (rxn06737), EC 3.2.1.52
   H2O + GM2 -> N-Acetyl-D-chondrosamine + GM3  (cytosol)

Carotenoid biosynthesis
1. rxn07405, EC 2.4.1.-
   2 UDP-glucose + Zeaxanthin -> 2 UDP + Zeaxanthin diglucoside  (cytosol)

UREA CYCLE
1. rxn07456, EC 6.3.5.5
   2 ATP + NH3 + H2CO3 -> 2 ADP + Phosphate + H+ + Carbamoylphosphate  (cytosol)

vancomycin resistance I
1. D-Ala-D-Ala dipeptidase (rxn07466), EC 3.4.13.22, 3.4.17.14
   H2O + Ala-Ala <-> 2 D-Alanine  (cytosol)

Tropane, piperidine and pyridine alkaloid biosynthesis
1. (E)-cinnamoyl-CoA:(R)-phenyllactate CoA-transferase (rxn07603), EC 2.8.3.17
   PLCT + (E)-Cinnamoyl-CoA <-> (E)-Cinnamate + (R)-Phenyllactyl-CoA  (cytosol)

enterobacterial common antigen biosynthesis
1. UDP-N-acetylglucosamine:undecaprenylphosphate N-acetylglucosamine -1-phosphate transferase (rxn08040), EC 2.7.8.33
   UDP-N-acetylglucosamine + Undecaprenylphosphate <-> UMP + Undecaprenyl diphospho N-acetyl-glucosamine  (cytosol)

superpathway of cytosolic glycolysis (plants), pyruvate dehydrogenase and TCA cycle
1. 2-Oxogluterate dehydrogenase (rxn08094), EC 1.2.4.2, 1.8.1.4, 2.3.1.61
   NAD + CoA + 2-Oxoglutarate -> NADH + CO2 + Succinyl-CoA  (cytosol)

superpathway of fatty acid biosynthesis II (plant)
1. fatty-acyl-ACP hydrolase (rxn08436), EC 3.1.2.14
   H2O + Palmitoyl-ACP -> H+ + Palmitate + ACP  (cytosol)

spermine and spermidine degradation I
1. Spermidine acetyltransferase (rxn09264), EC 2.3.1.57
   Acetyl-CoA + Spermidine -> CoA + H+ + N1-Acetylspermidine  (cytosol)

superpathway of phospholipid biosynthesis I (bacteria)
1. stearoyl-glycerol-3-phosphate O-acyltransferase (rxn10204), EC 2.3.1.15
   Glycerol-3-phosphate + strcoa -> CoA + 1-octadecanoyl-sn-glycerol 3-phosphate  (cytosol)

Fluorobenzoate degradation
1. Glutathione S-transferase (rxn12154), EC 2.5.1.18
   GSH + R-CN <-> H+ + HCN + R-S-Glutathione  (cytosol)

ketogluconate metabolism
1. 2-dehydro-L-idonate:NADP+ 5-oxidoreductase (rxn14063), EC 1.1.1.274
   NADP + L-Sorbosonate <-> NADPH + H+ + 2,5-diketo-D-gluconate  (cytosol)

ATP biosynthesis
1. ATP synthase (four protons for one ATP) (periplasm) (rxn08173), EC 3.6.3.14, 7.1.2.2
   ADP [cytosol] + Phosphate [cytosol] + 4 H+ [extracellularC] -> H2O [cytosol] + ATP [cytosol] + 3 H+ [cytosol]

L-leucine degradation I
1. 4-Methyl-2-oxopentanoate:NAD+ oxidoreductase (rxn01207_1), EC 1.2.1.25
   ADP + Phosphate + Isovaleryl-CoA -> ATP + CoA + Isovaleric acid  (cytosol)